Siroheme biosynthesis in Vibrio ishigakensis

Class: Porphyrin-containing compound metabolism. Proteins placed by automatic annotation (unreviewed entries).

Sub-pathway: sirohydrochlorin from precorrin-2
Step 1 of 1: precorrin-2 dehydrogenase (EC 1.3.1.76). Genes: JCM19231_695 (A0A0B8NYP3)
  precorrin-2 + NAD(+) = sirohydrochlorin + NADH + 2 H(+) [RHEA:15613]

Not placed at a step:
Other members. Genes: JCM19231_4341 (A0A0B8NT22), JCM19231_2608 (A0A0B8P6Z0)
